Pyrimidine biosynthesis in Olivibacter SDN3

Genome GCF_014334135.1 (Bacteroidota); 9 of 10 orthologous groups present.

- PyrB, Asparta (COG0540; Hte carbamoyltransferase, catalytic subunit): H8S90_RS11490 (WP_187342665.1, 312 aa)
- AllB, Dihydroorotase (COG0044; EC 3.5.2.3): H8S90_RS16175 (WP_187338887.1, 445 aa), H8S90_RS25165 (WP_187340489.1, 424 aa)
  (S)-dihydroorotate + H2O = N-carbamoyl-L-aspartate + H(+)
- PyrD, Dihydroorotate dehydrogenase (COG0167; EC 1.3.5.2): H8S90_RS18215 (WP_187339274.1, 342 aa)
  (S)-dihydroorotate + a quinone = orotate + a quinol
- PyrE, Orotate phosphoribosyltransferase (COG0461; EC 2.4.2.10): H8S90_RS16755 (WP_187339005.1, 216 aa)
  orotidine 5'-phosphate + diphosphate = orotate + 5-phospho-alpha-D-ribose 1-diphosphate
- PyrF, Orotidine-5'-phosphate decarboxylase (COG0284; EC 4.1.1.23): H8S90_RS22865 (WP_187340098.1, 278 aa)
  orotidine 5'-phosphate + H(+) = UMP + CO2
- Adk, Adenylate kinase (COG0563; EC 2.7.4.3): H8S90_RS00370 (WP_187340681.1, 190 aa), H8S90_RS15745 (WP_187338809.1, 179 aa)
  AMP + ATP = 2 ADP
- PyrH, Uridylate kinase (COG0528; EC 2.7.4.22): H8S90_RS04135 (WP_222852235.1, 235 aa)
  UMP + ATP = UDP + ADP
- Ndk, Nucleoside diphosphate kinase (COG0105; EC 2.7.4.6): H8S90_RS05235 (WP_187341530.1, 139 aa)
  (1) a ribonucleoside 5'-diphosphate + ATP = a ribonucleoside 5'-triphosphate + ADP. (2) a 2'-deoxyribonucleoside 5'-diphosphate + ATP = a 2'-deoxyribonucleoside 5'-triphosphate + ADP
- PyrG, CTP synthase (UTP-ammonia lyase) (COG0504; EC 6.3.4.2): H8S90_RS18135 (WP_222852127.1, 537 aa)
  UTP + L-glutamine + ATP + H2O = CTP + L-glutamate + ADP + phosphate + 2 H(+)
Not found in this genome: PyrC (COG0418)
